# Cell wall organisation > pectin > modification and degradation > pectin acetylation > polysaccharide O-acetyltransferase (TBR)

Organism: Zea mays
Source: MapMan bin assignment (MapMan store resource 537)

Genes assigned to this bin (6):
LOC100273728, LOC103629683, LOC103639219, LOC103641832, LOC103654216, LOC109940010

Identifier: 21.3.5.4.2
Parent bin: Cell wall organisation > pectin > modification and degradation > pectin acetylation
